L-histidine biosynthesis in Agromyces atrinae

Class: Amino-acid biosynthesis. Proteins placed by automatic annotation (unreviewed entries).

Sub-pathway: L-histidine from 5-phospho-alpha-D-ribose 1-diphosphate
Step 1 of 9: ATP phosphoribosyltransferase (EC 2.4.2.17). Genes: hisG (ESP50_09370, A0A4Q2M4D2)
  1-(5-phospho-beta-D-ribosyl)-ATP + diphosphate = 5-phospho-alpha-D-ribose 1-diphosphate + ATP [RHEA:18473]
Step 2 of 9: phosphoribosyl-ATP diphosphatase (EC 3.6.1.31). Genes: hisE (ESP50_09375, A0A4Q2M5Q4)
  1-(5-phospho-beta-D-ribosyl)-ATP + H2O = 1-(5-phospho-beta-D-ribosyl)-5'-AMP + diphosphate + H(+) [RHEA:22828]
Step 3 of 9: phosphoribosyl-AMP cyclohydrolase (EC 3.5.4.19); phosphoribosyl-ATP diphosphatase (EC 3.6.1.31). Genes: hisI (ESP50_09360, A0A4Q2M3M0)
  1-(5-phospho-beta-D-ribosyl)-5'-AMP + H2O = 1-(5-phospho-beta-D-ribosyl)-5-[(5-phospho-beta-D-ribosylamino)methylideneamino]imidazole-4-carboxamide [RHEA:20049]
  1-(5-phospho-beta-D-ribosyl)-ATP + H2O = 1-(5-phospho-beta-D-ribosyl)-5'-AMP + diphosphate + H(+) [RHEA:22828]
Step 4 of 9: 1-(5-phosphoribosyl)-5-[(5-phosphoribosylamino)methylideneamino]imidazole-4-carboxamide isomerase (EC 5.3.1.16). Genes: priA (ESP50_04170, A0A4Q2M5B9)
  1-(5-phospho-beta-D-ribosyl)-5-[(5-phospho-beta-D-ribosylamino)methylideneamino]imidazole-4-carboxamide = 5-[(5-phospho-1-deoxy-D-ribulos-1-ylimino)methylamino]-1-(5-phospho-beta-D-ribosyl)imidazole-4-carboxamide [RHEA:15469]
Step 5 of 9: imidazole glycerol-phosphate synthase (EC 4.3.2.10). Genes: hisF (ESP50_09365, A0A4V1R2B7)
  5-[(5-phospho-1-deoxy-D-ribulos-1-ylimino)methylamino]-1-(5-phospho-beta-D-ribosyl)imidazole-4-carboxamide + L-glutamine = D-erythro-1-(imidazol-4-yl)glycerol 3-phosphate + 5-amino-1-(5-phospho-beta-D-ribosyl)imidazole-4-carboxamide + L-glutamate + H(+) [RHEA:24793]
Step 5 of 9: imidazole glycerol-phosphate synthase (EC 4.3.2.10); glutaminase (EC 3.5.1.2). Genes: hisH (ESP50_04175, A0A4Q2MDF4)
  5-[(5-phospho-1-deoxy-D-ribulos-1-ylimino)methylamino]-1-(5-phospho-beta-D-ribosyl)imidazole-4-carboxamide + L-glutamine = D-erythro-1-(imidazol-4-yl)glycerol 3-phosphate + 5-amino-1-(5-phospho-beta-D-ribosyl)imidazole-4-carboxamide + L-glutamate + H(+) [RHEA:24793]
  L-glutamine + H2O = L-glutamate + NH4(+) [RHEA:15889]
Step 6 of 9: imidazoleglycerol-phosphate dehydratase (EC 4.2.1.19). Genes: hisB (ESP50_04180, A0A4Q2MAL9)
  D-erythro-1-(imidazol-4-yl)glycerol 3-phosphate = 3-(imidazol-4-yl)-2-oxopropyl phosphate + H2O [RHEA:11040]
Step 7 of 9: histidinol-phosphate transaminase (EC 2.6.1.9). Genes: hisC (ESP50_04185, A0A4Q2MAV5)
  L-histidinol phosphate + 2-oxoglutarate = 3-(imidazol-4-yl)-2-oxopropyl phosphate + L-glutamate [RHEA:23744]
Step 9 of 9: histidinol dehydrogenase (EC 1.1.1.23). Genes: hisD (ESP50_11085, A0A4Q2M2V2)
  L-histidinol + 2 NAD(+) + H2O = L-histidine + 2 NADH + 3 H(+) [RHEA:20641]
